Pathway: Citrate cycle (TCA cycle) - Mycobacterium liflandii
KEGG pathway mli00020
Organism: Mycobacterium liflandii (Prokaryotes > Bacteria > Actinomycetota > Mycobacterium)
Genes are placed on KEGG's reference pathway by orthology. The organism may not use every step.
Class: Metabolism > Carbohydrate metabolism

Citrate cycle (TCA cycle, Krebs cycle) (module M00009, complete in this genome)
1. Acetyl-CoA + Oxaloacetate <=> Citrate. Citrate + CoA <=> Acetyl-CoA + H2O + Oxaloacetate (R00351, EC 2.3.3.1, 2.3.3.5). Catalysed by citrate synthase: gltA1 (MULP_01552), gltA2 (MULP_04855), citA (MULP_04858).
2. Citrate <=> Isocitrate. Citrate <=> cis-Aconitate + H2O (R01325, EC 4.2.1.3). Catalysed by aconitate hydratase: acn (MULP_03326). Then: Isocitrate <=> cis-Aconitate + H2O (R01900, EC 4.2.1.3). Catalysed by aconitate hydratase: acn. Alternatively: Citrate <=> Isocitrate (R01324, EC 4.2.1.3). Catalysed by aconitate hydratase: acn.
3. Isocitrate => 2-Oxoglutarate. Isocitrate + NADP+ <=> Oxalosuccinate + NADPH + H+ (R01899, EC 1.1.1.42). Catalysed by isocitrate dehydrogenase: icd2 (MULP_00143), icd (MULP_01336). Then: Oxalosuccinate <=> 2-Oxoglutarate + CO2 (R00268, EC 1.1.1.42). Catalysed by isocitrate dehydrogenase: icd2, icd. Alternatively: Isocitrate + NADP+ <=> 2-Oxoglutarate + CO2 + NADPH + H+ (R00267, EC 1.1.1.42). Catalysed by isocitrate dehydrogenase: icd2, icd.
4. 2-Oxoglutarate + Enzyme N6-(lipoyl)lysine => [Dihydrolipoyllysine-residue succinyltransferase] S-succinyldihydrolipoyllysine. 2-Oxoglutarate + Thiamin diphosphate <=> 3-Carboxy-1-hydroxypropyl-ThPP + CO2 (R00621, EC 1.2.4.2). Catalysed by multifunctional 2-oxoglutarate metabolism enzyme: kgd (MULP_04368). Then: 3-Carboxy-1-hydroxypropyl-ThPP + Enzyme N6-(lipoyl)lysine <=> [Dihydrolipoyllysine-residue succinyltransferase] S-succinyldihydrolipoyllysine + Thiamin diphosphate (R03316, EC 1.2.4.2). Catalysed by multifunctional 2-oxoglutarate metabolism enzyme: kgd. Alternatively: 2-Oxoglutarate + Enzyme N6-(lipoyl)lysine <=> [Dihydrolipoyllysine-residue succinyltransferase] S-succinyldihydrolipoyllysine + CO2 (R01700, EC 1.2.4.2). Catalysed by multifunctional 2-oxoglutarate metabolism enzyme: kgd.
5. [Dihydrolipoyllysine-residue succinyltransferase] S-succinyldihydrolipoyllysine <=> Succinyl-CoA + Enzyme N6-(dihydrolipoyl)lysine. Succinyl-CoA + Enzyme N6-(dihydrolipoyl)lysine <=> CoA + [Dihydrolipoyllysine-residue succinyltransferase] S-succinyldihydrolipoyllysine (R02570, EC 2.3.1.61). Catalysed by multifunctional 2-oxoglutarate metabolism enzyme: kgd.
6. Enzyme N6-(dihydrolipoyl)lysine <=> Enzyme N6-(lipoyl)lysine. Enzyme N6-(dihydrolipoyl)lysine + NAD+ <=> Enzyme N6-(lipoyl)lysine + NADH + H+ (R07618, EC 1.8.1.4). Catalysed by dihydrolipoyl dehydrogenase: lpd (MULP_00791).
Alternative to steps 4-5: 2-Oxoglutarate <=> Succinyl-CoA. 2 Reduced ferredoxin + Succinyl-CoA + CO2 + 2 H+ <=> 2 Oxidized ferredoxin + 2-Oxoglutarate + CoA (R01197, EC 1.2.7.11, 1.2.7.3). Catalysed by 2-oxoglutarate/2-oxoacid ferredoxin oxidoreductase subunit alpha: porA (MULP_04040); 2-oxoglutarate/2-oxoacid ferredoxin oxidoreductase subunit beta: porB (MULP_04039).
7. Succinyl-CoA <=> Succinate. ATP + Succinate + CoA <=> ADP + Orthophosphate + Succinyl-CoA (R00405, EC 6.2.1.5). Catalysed by succinyl-CoA synthetase alpha subunit: sucD (MULP_04764); succinyl-CoA synthetase beta subunit: sucC (MULP_04765).
8. Succinate <=> Fumarate. Quinone + Succinate <=> Hydroquinone + Fumarate (R02164, EC 1.3.5.1). Catalysed by succinate dehydrogenase flavoprotein subunit: sdhA_1 (MULP_00514), sdhA (MULP_01356); succinate dehydrogenase iron-sulfur subunit: sdhB_1 (MULP_00513), sdhB (MULP_01355); succinate dehydrogenase cytochrome b subunit: sdhC (MULP_01358); succinate dehydrogenase membrane anchor subunit: sdhD (MULP_01357).
9. Fumarate <=> (S)-Malate. (S)-Malate <=> Fumarate + H2O (R01082, EC 4.2.1.2). Catalysed by fumarate hydratase, class II: fum (MULP_04584).
10. (S)-Malate => Oxaloacetate. (S)-Malate + NAD+ <=> Oxaloacetate + NADH + H+ (R00342, EC 1.1.1.37). Catalysed by malate dehydrogenase: mdh (MULP_04372). Alternatively: (S)-Malate + Quinone <=> Oxaloacetate + Hydroquinone (R00361, EC 1.1.5.4). Catalysed by malate dehydrogenase (quinone): mqo (MULP_02050).

Pyruvate oxidation, pyruvate => acetyl-CoA (module M00307, complete in this genome)
1. Pyruvate + Thiamin diphosphate => 2-(alpha-Hydroxyethyl)thiamine diphosphate. Pyruvate + Thiamin diphosphate <=> 2-(alpha-Hydroxyethyl)thiamine diphosphate + CO2 (R00014, EC 1.2.4.1). Catalysed by pyruvate dehydrogenase E1 component subunit alpha: MULP_03739; pyruvate dehydrogenase E1 component subunit beta: MULP_03740; pyruvate dehydrogenase E1 component: aceE (MULP_03595), aceE_1 (MULP_04211).
2. 2-(alpha-Hydroxyethyl)thiamine diphosphate + Enzyme N6-(lipoyl)lysine <=> [Dihydrolipoyllysine-residue acetyltransferase] S-acetyldihydrolipoyllysine + Thiamin diphosphate (R03270, EC 1.2.4.1). Catalysed by pyruvate dehydrogenase E1 component subunit alpha: MULP_03739; pyruvate dehydrogenase E1 component subunit beta: MULP_03740; pyruvate dehydrogenase E1 component: aceE, aceE_1.
3. [Dihydrolipoyllysine-residue acetyltransferase] S-acetyldihydrolipoyllysine <=> Acetyl-CoA + Enzyme N6-(dihydrolipoyl)lysine. Acetyl-CoA + Enzyme N6-(dihydrolipoyl)lysine <=> CoA + [Dihydrolipoyllysine-residue acetyltransferase] S-acetyldihydrolipoyllysine (R02569, EC 2.3.1.12). Catalysed by pyruvate dehydrogenase E2 component (dihydrolipoyllysine-residue acetyltransferase): sucB (MULP_03493), MULP_03741.
Alternative to steps 1-3: Pyruvate => Acetyl-CoA. Pyruvate + CoA + NAD+ <=> Acetyl-CoA + CO2 + NADH + H+ (R00209, EC 1.2.1.104). Catalysed by pyruvate dehydrogenase E1 component subunit alpha: MULP_03739; pyruvate dehydrogenase E1 component subunit beta: MULP_03740; pyruvate dehydrogenase E1 component: aceE, aceE_1; dihydrolipoyl dehydrogenase: lpd; pyruvate dehydrogenase E2 component (dihydrolipoyllysine-residue acetyltransferase): sucB, MULP_03741. Alternatively: 2 Reduced ferredoxin + Acetyl-CoA + CO2 + 2 H+ <=> 2 Oxidized ferredoxin + Pyruvate + CoA (R01196, EC 1.2.7.1, 1.2.7.11). Catalysed by 2-oxoglutarate/2-oxoacid ferredoxin oxidoreductase subunit alpha: porA; 2-oxoglutarate/2-oxoacid ferredoxin oxidoreductase subunit beta: porB; pyruvate-ferredoxin/flavodoxin oxidoreductase: MULP_03672. Alternatively: Pyruvate + CoA + Oxidized flavodoxin <=> Acetyl-CoA + CO2 + Reduced flavodoxin (R10866, EC 1.2.8.1). Catalysed by pyruvate-ferredoxin/flavodoxin oxidoreductase: MULP_03672.
4. Enzyme N6-(dihydrolipoyl)lysine <=> Enzyme N6-(lipoyl)lysine. Reaction R07618 (lpd), as in step 6 of module M00009.

Further reactions
Oxaloacetate => Phosphoenolpyruvate. GTP + Oxaloacetate <=> GDP + Phosphoenolpyruvate + CO2 (R00431, EC 4.1.1.32). Catalysed by phosphoenolpyruvate carboxykinase (GTP): pckG (MULP_00443).
Oxaloacetate => Phosphoenolpyruvate. ITP + Oxaloacetate <=> IDP + Phosphoenolpyruvate + CO2 (R00726, EC 4.1.1.32). Catalysed by phosphoenolpyruvate carboxykinase (GTP): pckG.
Pyruvate => Oxaloacetate. ATP + Pyruvate + HCO3- <=> ADP + Orthophosphate + Oxaloacetate (R00344, EC 6.4.1.1). Catalysed by pyruvate carboxylase: pca (MULP_01904).

Modules complete in this genome
Citrate cycle, first carbon oxidation, oxaloacetate => 2-oxoglutarate (M00010)
Citrate cycle, second carbon oxidation, 2-oxoglutarate => oxaloacetate (M00011)
Gluconeogenesis, oxaloacetate => fructose-6P (M00003)
Citrate cycle (TCA cycle, Krebs cycle) (M00009)
Pyruvate oxidation, pyruvate => acetyl-CoA (M00307)
Methylcitrate cycle (M00982)
